Pathway: Galactose metabolism - Candidatus Hepatoplasma scabrum
KEGG pathway hsg00052
Organism: Candidatus Hepatoplasma scabrum (Prokaryotes > Bacteria > Mycoplasmatota > Hepatoplasma)
Genes are placed on KEGG's reference pathway by orthology. The organism may not use every step.
Class: Metabolism > Carbohydrate metabolism

## Reactions
* UDP-alpha-D-galactose <=> UDP-glucose. UDP-glucose <=> UDP-alpha-D-galactose (R00291, EC 5.1.3.2). Catalysed by UDP-glucose 4-epimerase: HPPSJP_3500.
* D-Tagatose 6-phosphate <=> D-Tagatose 1,6-bisphosphate. D-Tagatose 6-phosphate + ATP <=> D-Tagatose 1,6-bisphosphate + ADP (R03236, EC 2.7.1.11). Catalysed by 6-phosphofructokinase 1: pfkA (HPPSJP_4760).
* D-Tagatose 1,6-bisphosphate <=> Glycerone phosphate + D-Glyceraldehyde 3-phosphate (R01069, EC 4.1.2.40). Catalysed by tagatose 1,6-diphosphate aldolase GatY/KbaY: HPPSJP_4890.
* D-Tagatose 6-phosphate <=> D-Tagatose 1,6-bisphosphate. CTP + D-Tagatose 6-phosphate <=> CDP + D-Tagatose 1,6-bisphosphate (R03237, EC 2.7.1.11). Catalysed by 6-phosphofructokinase 1: pfkA.
* D-Tagatose 6-phosphate <=> D-Tagatose 1,6-bisphosphate. UTP + D-Tagatose 6-phosphate <=> UDP + D-Tagatose 1,6-bisphosphate (R03238, EC 2.7.1.11). Catalysed by 6-phosphofructokinase 1: pfkA.
* D-Tagatose 6-phosphate <=> D-Tagatose 1,6-bisphosphate. ITP + D-Tagatose 6-phosphate <=> IDP + D-Tagatose 1,6-bisphosphate (R03239, EC 2.7.1.11). Catalysed by 6-phosphofructokinase 1: pfkA.
* alpha-D-Glucose <=> alpha-D-Glucose 6-phosphate. ATP + alpha-D-Glucose <=> ADP + alpha-D-Glucose 6-phosphate (R01786, EC 2.7.1.2). Catalysed by glucokinase: glcK (HPPSJP_4850).
* D-Galactose 6-phosphate <=> D-Tagatose 6-phosphate (R03240, EC 5.3.1.26). Catalysed by galactose-6-phosphate isomerase: HPPSJP_4860, lacA (HPPSJP_4870).
* D-Glucose 1-phosphate <=> UDP-glucose. UTP + D-Glucose 1-phosphate <=> Diphosphate + UDP-glucose (R00289, EC 2.7.7.9). Catalysed by UTP--glucose-1-phosphate uridylyltransferase: gtaB1 (HPPSJP_0390).
* D-Glucose 1-phosphate <=> alpha-D-Glucose 6-phosphate (R00959, EC 5.4.2.2). Catalysed by phosphoglucomutase: pgm (HPPSJP_5110).
